Organism: Erigeron canadensis
Source: MapMan bin assignment (PLAZA 5.0)

NuA4 acetyltransferase complex (22):
ECA228G0002, ECA232G0678, ECA232G1505, ECA233G2875, ECA234G0089, ECA236G0429, ECA236G0721, ECA236G2125, ECA236G2127, ECA236G4399, ECA238G0306, ECA238G3174, ECA238G4783, ECA240G4332, ECA246G0124, ECA246G0948, ECA247G3040, ECA247G3882, ECA247G4141, ECA248G1308, ECA248G1602, ECA285G0009

Acetyltransferase (6):
ECA232G2502, ECA238G2648, ECA246G0452, ECA246G3011, ECA246G4464, ECA247G1226

MapMan bin: Chromatin organisation > post-translational histone modification > histone acetylation
Identifier: 12.3.1
Parent bin: Chromatin organisation > post-translational histone modification
Child terms with annotated genes: Chromatin organisation > post-translational histone modification > histone acetylation > NuA4 histone acetyltransferase complex (22); Chromatin organisation > post-translational histone modification > histone acetylation > histone acetyltransferase (HAC/HPCAT) (6)
